XMP biosynthesis via de novo pathway in Methylocystis hirsuta

Class: Purine metabolism. Proteins placed by automatic annotation (unreviewed entries).

Sub-pathway: XMP from IMP
Step 1 of 1: IMP dehydrogenase (EC 1.1.1.205). Genes: guaB (D1O30_14045, A0A3M9XR83)
  IMP + NAD(+) + H2O = XMP + NADH + H(+) [RHEA:11708]
